One subsystem of Roseitalea-porphyridii (paromita98/RECONSTRUCTION-OF-GENOME-SCALE-METABOLIC-MODEL), a genome-scale metabolic model of Roseitalea porphyridii: 4 reactions and 3 genes.

reaction | equation | compartment | EC | gene rule | PMID
L-methionine methanethiol-lyase (deaminating;2-oxobutanoate-forming) | H2O + L-Methionine => NH3 + MTTL + 2-Oxobutyrate | cytosol | 4.4.1.11 | NZ_CP036532_1_1454694_1455962 or NZ_CP036532_1_393508_394593 | -
Selenomethionine methanethiol-lyase (deaminating) | H2O + Selenomethionine <=> NH3 + 2-Oxobutyrate + Methaneselenol | cytosol | 4.4.1.1, 4.2.1.15 | NZ_CP036532_1_393568_394593 | -
L-methionine methanethiol-lyase | L-Methionine <=> MTTL + 2-Aminobut-2-enoate | cytosol | 4.4.1.11 | NZ_CP036532_1_1454694_1455962 or NZ_CP036532_1_393508_394593 | -
2-Aminobut-2-enoate aminohydrolase (spontaneous) | H2O + 2-Aminobut-2-enoate => NH3 + 2-Oxobutyrate | cytosol | 4.4.1.1, 4.2.1.15 | NZ_CP036532_1_393568_394593 | -

Subsystem: seleno-amino acid detoxification and volatilization III